# DRD2
Organism: Homo sapiens
Evidence: text mining, prediction, high-throughput screens or automatic expansion of pathway diagrams; not curated as such by hand
Identifier: P14416
Protein name: Dopamine receptor D2

Text-mined or predicted regulation:
FOSB+JUN complex induces transcription of DRD2 [ExTRI, GEREDB; PMID 17434604, 9379490]
FOSB+JUNB complex induces transcription of DRD2 [ExTRI, GEREDB; PMID 17434604, 9379490]
FOSB+JUND complex induces transcription of DRD2 [ExTRI, GEREDB; PMID 17434604, 9379490]
FOSL1+JUN complex induces transcription of DRD2 [ExTRI, GEREDB; PMID 17434604, 9379490]
FOSL1+JUNB complex induces transcription of DRD2 [ExTRI, GEREDB; PMID 17434604, 9379490]
FOSL1+JUND complex induces transcription of DRD2 [ExTRI, GEREDB; PMID 17434604, 9379490]
FOSL2+JUN complex induces transcription of DRD2 [ExTRI, GEREDB; PMID 17434604, 9379490]
FOSL2+JUNB complex induces transcription of DRD2 [ExTRI, GEREDB; PMID 17434604, 9379490]
FOSL2+JUND complex induces transcription of DRD2 [ExTRI, GEREDB; PMID 17434604, 9379490]
FOS+JUN complex induces transcription of DRD2 [ExTRI, GEREDB; PMID 17434604, 9379490]
FOS+JUNB complex induces transcription of DRD2 [ExTRI, GEREDB; PMID 17434604, 9379490]
FOS+JUND complex induces transcription of DRD2 [ExTRI, GEREDB; PMID 17434604, 9379490]
JUN complex induces transcription of DRD2 [ExTRI, GEREDB; PMID 17434604, 9379490]
JUNB complex induces transcription of DRD2 [ExTRI, GEREDB; PMID 17434604, 9379490]
JUNB+JUND complex induces transcription of DRD2 [ExTRI, GEREDB; PMID 17434604, 9379490]
JUND complex induces transcription of DRD2 [ExTRI, GEREDB; PMID 17434604, 9379490]
JUN+JUNB complex induces transcription of DRD2 [ExTRI, GEREDB; PMID 17434604, 9379490]
JUN+JUND complex induces transcription of DRD2 [ExTRI, GEREDB; PMID 17434604, 9379490]
ATF4 (Cyclic AMP-dependent transcription factor ATF-4) induces transcription of DRD2 [GEREDB; PMID 17434604]
FOSB (Protein FosB) induces transcription of DRD2 [GEREDB; PMID 17434604]
KAT7 (Histone acetyltransferase KAT7) induces transcription of DRD2 [ExTRI; PMID 22375010]
TAF1 (Transcription initiation factor TFIID subunit 1) represses transcription of DRD2 [GEREDB; PMID 17273961]
Transcription factors without a cited paper, each regulates transcription of DRD2: CEBPA, CTCF, E2F1, FOS, GATA3, STAT1, ZNF263 [PAZAR, DoRothEA confidence D]; CLOCK, TP73 [ReMap, DoRothEA confidence D]; REST [ENCODE-proximal, ReMap, DoRothEA confidence D]; TFAP2C [JASPAR, PAZAR, DoRothEA confidence C]